Pathway: Integrin signaling - Tupaia chinensis (Chinese tree shrew)
KEGG pathway tup04518
Organism: Tupaia chinensis (Chinese tree shrew) (Eukaryotes > Animals > Mammals > Scandentia)
Derived from the reference map by orthology, which does not show that the pathway is active here.

Interactions and regulation (reference wiring, genes placed by orthology)
* Key: -> activation, -| inhibition, => induced expression, =| repressed expression, --- binding, -+- dissociation, ..> indirect effect, -/- lost interaction, ... state change.
* LAMC3 group (LAMC3, LAMB4, LAMA2, LAMA1, LAMA5, LAMA3, LAMB1, LAMB2, LAMB3, LAMC1, LAMC2) -> the complex of ITGB1 + ITGA3
* VCAM1 -> the complex of 102492922 [ITGA9] + ITGB1
* FN1 -> the complex of ITGB1 + ITGA5
* FN1 -> the complex of ITGAV + ITGB1
* COL1A1 group (COL1A1, COL1A2, COL2A1, COL4A3, COL4A1, COL4A2, COL4A5, COL4A6, COL4A4, COL6A2, COL6A1, COL6A6, COL6A5, COL6A3, COL9A3, COL9A1, COL9A2, 102474421 [COL6A]) -> the complex of ITGB1 + ITGA1
* LAMC3 group -> the complex of ITGB1 + ITGA1
* COL1A1 group -> the complex of ITGA2 + ITGB1
* LAMC3 group -> the complex of ITGA2 + ITGB1
* CHAD -> the complex of ITGA2 + ITGB1
* RELN -> the complex of ITGB1 + ITGA3
* COMP group (COMP, THBS4, Mucin-1, THBS2, THBS1) -> the complex of ITGB1 + ITGA3
* LAMC3 group -> the complex of ITGB1 + ITGA6
* SPP1 -> the complex of 102492922 [ITGA9] + ITGB1
* TNN group (TNN, TNXB, TNR, TNC) -> the complex of 102492922 [ITGA9] + ITGB1
* VCAM1 -> the complex of ITGB1 + ITGA4
* MADCAM1 -> the complex of ITGB1 + ITGA4
* CDH1 -> ITGB7
* ICAM1/ICAM2/ICAM3 -> the complex of ITGAL + ITGB2/102497567 [ITGB2]
* C3 -> the complex of ITGAM + ITGB2/102497567 [ITGB2]
* ICAM1 -> the complex of ITGAM + ITGB2/102497567 [ITGB2]
* FGA/FGB/FGG -> the complex of ITGAM + ITGB2/102497567 [ITGB2]
* FN1 -> the complex of ITGA8 + ITGB1
* VTN -> the complex of ITGA8 + ITGB1
* TNN group -> the complex of ITGA8 + ITGB1
* 102495054 [FBN1] -> the complex of ITGB1 + ITGA5
* DSPP -> the complex of ITGB1 + ITGA5
* SPP1 -> the complex of ITGB1 + ITGA5
* COMP group -> the complex of ITGB1 + ITGA5
* SPP1 -> the complex of ITGAV + ITGB1
* VTN -> the complex of ITGAV + ITGB1
* VTN -> the complex of ITGAV + ITGB3
* FN1 -> the complex of ITGAV + ITGB3
* VWF -> the complex of ITGAV + ITGB3
* SPP1 -> the complex of ITGAV + ITGB3
* COL1A1 group -> the complex of ITGA10 + ITGB1
* COL1A1 group -> the complex of ITGA11 + ITGB1
* LAMC3 group -> the complex of ITGB1 + ITGA7
* LAMC3 group -> the complex of ITGA6 + ITGB4
* FN1 -> the complex of ITGA4 + ITGB7
* FN1 -> the complex of ITGB1 + ITGA4
* SPP1 -> the complex of ITGB1 + ITGA4
* COMP group -> the complex of ITGB1 + ITGA4
* MADCAM1 -> the complex of ITGA4 + ITGB7
* VCAM1 -> the complex of ITGA4 + ITGB7
* C3 -> the complex of ITGAX + ITGB2/102497567 [ITGB2]
* ICAM1 -> the complex of ITGAX + ITGB2/102497567 [ITGB2]
* FGA/FGB/FGG -> the complex of ITGAX + ITGB2/102497567 [ITGB2]
* ICAM3 -> the complex of ITGAD + ITGB2/102497567 [ITGB2]
* VCAM1 -> the complex of ITGAD + ITGB2/102497567 [ITGB2]
* FGA/FGB/FGG -> the complex of ITGAD + ITGB2/102497567 [ITGB2]
* the complex of NPNT + FREM1/FREM2 -> the complex of ITGA8 + ITGB1
* FN1 -> the complex of ITGA2B + ITGB3
* VWF -> the complex of ITGA2B + ITGB3
* COMP group -> the complex of ITGA2B + ITGB3
* FGA/FGB/FGG -> the complex of ITGA2B + ITGB3
* COMP group -> the complex of ITGAV + ITGB3
* VTN -> the complex of ITGAV + ITGB5
* IBSP/102496902 [IBSP] -> the complex of ITGAV + ITGB5
* SPP1 -> the complex of ITGAV + ITGB5
* DMP1 -> the complex of ITGAV + ITGB3
* FGA/FGB/FGG -> the complex of ITGAV + ITGB3
* TGFB1 -> the complex of ITGAV + ITGB5
* SPP1 -> the complex of ITGA4 + ITGB7
* FN1 -> the complex of ITGAD + ITGB2/102497567 [ITGB2]
* VTN -> the complex of ITGA2B + ITGB3
* FN1 -> the complex of ITGB6 + ITGAV
* TNN group -> the complex of ITGB6 + ITGAV
* FN1 -> the complex of ITGB8 + ITGAV
* DSPP -> the complex of ITGB6 + ITGAV
* TGFB1 -> the complex of ITGB6 + ITGAV
* TGFB1 -> the complex of ITGB8 + ITGAV
* CHAD group (LAMC3, CHAD, COL1A1, COL1A2, COL2A1, COL4A3, COL4A1, COL4A2, COL4A5, COL4A6, COL4A4, COL6A2, COL6A1, COL6A6, COL6A5, COL6A3, COL9A3, COL9A1, COL9A2, COMP, THBS4, Mucin-1, THBS2, FREM1, FREM2, DMP1, DSPP, FGA, FGB, FGG, LAMB4, FN1, NPNT, LAMA2, LAMA1, TNN, TNXB, TNR, TNC, IBSP, ICAM1, ICAM2, ICAM3, LAMA5, LAMA3, LAMB1, LAMB2, LAMB3, LAMC1, LAMC2, RELN, SPP1, TGFB1, THBS1, C3, VCAM1, VTN, VWF, MADCAM1, CDH1, 102474421 [COL6A], 102495054 [FBN1], 102496902 [IBSP]) -> the complex of ITGB1 group (ITGB1, ITGB2, ITGB3, ITGB4, ITGB5, ITGB6, ITGB7, ITGB8, 102497567 [ITGB2]) + ITGA11 group (ITGA11, ITGA6, ITGA1, ITGA2, ITGA2B, ITGA3, ITGA4, ITGA5, ITGA7, ITGAD, ITGAL, ITGAM, ITGAV, ITGAX, ITGA10, ITGA8, 102492922 [ITGA9])
* the complex of ITGB1 group + ITGA11 group -> FLNA/FLNB; TLN1/TLN2; VCL; PXN; ACTN4/ACTN1; FERMT2/FERMT1/FERMT3; the complex of PARVA/PARVG/PARVB + LIMS2 + ILK; PTK2; SRC
* PXN -> ACTB/ACTG1
* VCL -> ACTB/ACTG1
* TLN1/TLN2 -> ACTB/ACTG1
* FLNA/FLNB -> ACTB/ACTG1
* the complex of PARVA/PARVG/PARVB + LIMS2 + ILK -> ACTB/ACTG1; ARHGEF6
* ARHGEF6 -> RAC1/RAC2/RAC3; CDC42
* CDC42 -> ACTB/ACTG1 (indirect effect)
* RAC1/RAC2/RAC3 -> ACTB/ACTG1 (indirect effect)
* ACTN4/ACTN1 -> ACTB/ACTG1
* SRC -> PIK3R2 group (PIK3R2, PIK3R3, PIK3R1, PIK3CA, PIK3CD, PIK3CB, 106736453 [PIK3CA_B_D])
* PIK3R2 group -> AKT2/AKT3/AKT1 (indirect effect)
* AKT2/AKT3/AKT1 -> MTOR (phosphorylation)
* PTK2 -> PIK3R2 group
* ILK -| GSK3B (phosphorylation)
* ILK -> AKT2/AKT3/AKT1 (phosphorylation)
* GSK3B -| CTNNB1 (phosphorylation)
* CTNNB1 -> CCND1/CCND2/CCND3 (indirect effect)
* EGF group (EGF, VEGFD, VEGFC, HGF, IGF1, PDGFA, PDGFB, PGF, PDGFD, PDGFC, VEGFA, VEGFB) -> EGFR group (EGFR, ERBB2, FLT1, FLT4, IGF1R, KDR, MET, PDGFRA, PDGFRB)
* EGFR group --- NCK2
* NCK2 --- LIMS2

Genes
* PIK3CA (102483329): phosphatidylinositol 4,5-bisphosphate 3-kinase catalytic subunit alpha isoform [K00922; EC 2.7.1.153]
* PIK3CD (102500530): phosphatidylinositol-4,5-bisphosphate 3-kinase catalytic subunit delta [K00922; EC 2.7.1.153]
* PIK3CB (102502163): phosphatidylinositol-4,5-bisphosphate 3-kinase catalytic subunit beta [K00922; EC 2.7.1.153]
* 106736453: phosphatidylinositol 4,5-bisphosphate 3-kinase catalytic subunit alpha isoform-like [K00922; EC 2.7.1.153]
* CTNNB1 (102472740): catenin beta 1 [K02105]
* PIK3R2 (102469401): phosphoinositide-3-kinase regulatory subunit 2 [K02649]
* PIK3R3 (102484444): phosphoinositide-3-kinase regulatory subunit 3 [K02649]
* PIK3R1 (102484500): phosphoinositide-3-kinase regulatory subunit 1 [K02649]
* GSK3B (102476038): glycogen synthase kinase 3 beta [K03083; EC 2.7.11.26]
* VWF (102483687): von Willebrand factor [K03900]
* FGA (102479057): fibrinogen alpha chain [K03903]
* FGB (102481171): fibrinogen beta chain [K03904]
* FGG (102478341): fibrinogen gamma chain [K03905]
* C3 (102487294): complement C3 [K03990]
* EGF (102490423): epidermal growth factor [K04357]
* PDGFA (102499235): platelet derived growth factor subunit A [K04359]
* EGFR (102485304): epidermal growth factor receptor [K04361; EC 2.7.10.1]
* PDGFRA (102488187): platelet derived growth factor receptor alpha [K04363; EC 2.7.10.1]
* RAC1 (102479102): ras-related C3 botulinum toxin substrate 1 (rho family, small GTP binding protein Rac1) [K04392]
* CDC42 (102488344): cell division cycle 42 [K04393]
* FLNA (102493536): filamin A [K04437]
* AKT2 (102472172): AKT serine/threonine kinase 2 [K04456; EC 2.7.11.1]
* AKT3 (102474297): AKT serine/threonine kinase 3 [K04456; EC 2.7.11.1]
* AKT1 (102492771): AKT serine/threonine kinase 1 [K04456; EC 2.7.11.1]
* CCND1 (102490651): cyclin D1 [K04503]
* COMP (102476294): cartilage oligomeric matrix protein [K04659]
* THBS4 (102485527): thrombospondin 4 [K04659]
* Mucin-1 (102489246): thrombospondin-3 [K04659]
* THBS2 (102502758): thrombospondin 2 [K04659]
* ERBB2 (102487164): erb-b2 receptor tyrosine kinase 2 [K05083; EC 2.7.10.1]
* IGF1R (102473496): insulin like growth factor 1 receptor [K05087; EC 2.7.10.1]
* PDGFRB (102492413): platelet derived growth factor receptor beta [K05089; EC 2.7.10.1]
* FLT1 (102480253): fms related tyrosine kinase 1 [K05096; EC 2.7.10.1]
* FLT4 (102482918): fms related tyrosine kinase 4 [K05097; EC 2.7.10.1]
* KDR (102489981): kinase insert domain receptor [K05098; EC 2.7.10.1]
* MET (102485847): MET proto-oncogene, receptor tyrosine kinase [K05099; EC 2.7.10.1]
* VEGFA (102499303): vascular endothelial growth factor A [K05448]
* VEGFD (102486007): vascular endothelial growth factor D [K05449]
* VEGFC (102498502): vascular endothelial growth factor C [K05449]
* PDGFD (102485007): platelet derived growth factor D [K05450]
* PDGFC (102487522): platelet derived growth factor C [K05450]
* IGF1 (102490248): insulin like growth factor 1 [K05459]
* HGF (102483689): hepatocyte growth factor [K05460]
* LAMC1 (102490693): laminin subunit gamma 1 [K05635]
* LAMB1 (102469659): laminin subunit beta 1 [K05636]
* LAMA2 (102481486): laminin subunit alpha 2 [K05637]
* LAMA1 (102488646): laminin subunit alpha 1 [K05637]
* CDH1 (102499381): cadherin 1 [K05689]
* ACTB (102479926): actin beta [K05692]
* ACTG1 (102498431): actin gamma 1 [K05692]
* ACTN4 (102493901): actinin alpha 4 [K05699]
* ACTN1 (102494430): actinin alpha 1 [K05699]
* VCL (102470450): vinculin [K05700]
* SRC (102491807): SRC proto-oncogene, non-receptor tyrosine kinase [K05704; EC 2.7.10.2]
* FN1 (102490245): fibronectin 1 [K05717]
* ITGAL (102469543): integrin subunit alpha L [K05718]
* ITGB1 (102489284): integrin subunit beta 1 [K05719]
* PTK2 (102483369): protein tyrosine kinase 2 [K05725; EC 2.7.10.2]
* ARHGEF6 (102488196): Rac/Cdc42 guanine nucleotide exchange factor 6 [K05729]
* PXN (102499461): paxillin [K05760]
* COL1A1 (102469999): collagen type I alpha 1 chain [K06236]
* COL1A2 (102496034): collagen type I alpha 2 chain [K06236]
* COL4A3 (102478229): collagen type IV alpha 3 chain [K06237]
* COL4A1 (102479923): collagen type IV alpha 1 chain [K06237]
* COL4A2 (102480773): collagen type IV alpha 2 chain [K06237]
* COL4A5 (102486100): collagen type IV alpha 5 chain [K06237]
* COL4A6 (102489000): collagen type IV alpha 6 chain [K06237]
* COL4A4 (102494131): collagen type IV alpha 4 chain [K06237]
* COL6A2 (102471230): collagen type VI alpha 2 chain [K06238]
* COL6A1 (102473520): collagen type VI alpha 1 chain [K06238]
* 102474421: collagen type VI alpha [K06238]
* COL6A6 (102477630): collagen type VI alpha 6 chain [K06238]
* COL6A5 (102478065): collagen type VI alpha 5 chain [K06238]
* COL6A3 (102494068): collagen type VI alpha 3 chain [K06238]
* LAMA5 (102471895): laminin subunit alpha 5 [K06240]
* LAMA3 (102496463): laminin subunit alpha 3 [K06240]
* LAMB2 (102484646): laminin subunit beta 2 [K06243]
* LAMB3 (102500921): laminin subunit beta 3 [K06244]
* LAMB4 (102469239): laminin subunit beta 4 [K06245]
* LAMC2 (102480923): laminin subunit gamma 2 [K06246]
* LAMC3 (102470123): laminin subunit gamma 3 [K06247]
* CHAD (102474235): chondroadherin [K06248]
* RELN (102501166): reelin [K06249; EC 3.4.21.-]
* SPP1 (102486669): secreted phosphoprotein 1 [K06250]
* VTN (102487110): vitronectin [K06251]
* TNN (102480847): tenascin N [K06252]
* TNXB (102491753): tenascin XB [K06252]
* TNR (102495875): tenascin R [K06252]
* TNC (102496046): tenascin C [K06252]
* IBSP (102488180): integrin binding sialoprotein [K06253]
* 102496902: integrin binding sialoprotein [K06253]
* TLN1 (102469799): talin 1 [K06271]
* TLN2 (102487606): talin 2 [K06271]
* ILK (102473651): integrin linked kinase [K06272; EC 2.7.11.1]
* PARVA (102493955): parvin alpha [K06275]
* PARVG (102502241): parvin gamma [K06275]
* PARVB (102503229): parvin beta [K06275]
* ITGAM (102483623): integrin subunit alpha M [K06461]
* ITGAX (102483211): integrin alpha X [K06462]
* 102497567: integrin beta-2-like [K06464]
* ITGB2 (102501274): integrin beta-2 [K06464]
* ITGA2B (102493954): integrin subunit alpha 2b [K06476]
* ITGA1 (102476855): integrin subunit alpha 1 [K06480]
* ITGA2 (102476022): integrin subunit alpha 2 [K06481]
* ITGA3 (102476747): integrin subunit alpha 3 [K06482]
* ITGA4 (102492567): integrin subunit alpha 4 [K06483]
* ITGA5 (102467775): integrin subunit alpha 5 [K06484]
* ITGA6 (102500081): integrin subunit alpha 6 [K06485]
* ICAM3 (102494722): intercellular adhesion molecule 3 [K06486]
* ITGAV (102469850): integrin subunit alpha V [K06487]
* ICAM1 (102497624): intercellular adhesion molecule 1 [K06490]
* ITGB3 (102486101): integrin subunit beta 3 [K06493]
* ICAM2 (102471945): intercellular adhesion molecule 2 [K06523]
* ITGB4 (102488207): integrin subunit beta 4 [K06525]
* VCAM1 (102492852): vascular cell adhesion molecule 1 [K06527]
* ITGA7 (102491576): integrin subunit alpha 7 [K06583]
* ITGA8 (102484826): integrin subunit alpha 8 [K06584]
* 102492922: integrin alpha 9 [K06585]
* ITGA10 (102499937): integrin subunit alpha 10 [K06586]
* ITGA11 (102482967): integrin subunit alpha 11 [K06587]
* ITGB5 (102489381): integrin subunit beta 5 [K06588]
* ITGB6 (102485830): integrin subunit beta 6 [K06589]
* ITGB7 (102469446): integrin subunit beta 7 [K06590]
* ITGB8 (102495199): integrin subunit beta 8 [K06591]
* ITGAD (102475481): integrin alpha D [K06594]
* MADCAM1 (102491637): mucosal vascular addressin cell adhesion molecule 1 [K06779]
* NPNT (102492000): nephronectin [K06824]
* 102495054: fibrillin 1 [K06825]
* MTOR (102485262): mechanistic target of rapamycin [K07203; EC 2.7.11.1]
* RAC2 (102495436): ras-related C3 botulinum toxin substrate 2 (rho family, small GTP binding protein Rac2) [K07860]
* RAC3 (102494727): ras-related C3 botulinum toxin substrate 3 (rho family, small GTP binding protein Rac3) [K07861]
* COL9A3 (102478162): collagen type IX alpha 3 chain [K08131]
* COL9A1 (102481685): collagen type IX alpha 1 chain [K08131]
* COL9A2 (102497659): collagen type IX alpha 2 chain [K08131]
* CCND2 (102479902): cyclin D2 [K10151]
* CCND3 (102499577): cyclin D3 [K10152]
* TGFB1 (102488524): transforming growth factor beta 1 [K13375]
* THBS1 (102497602): thrombospondin 1 [K16857]
* VEGFB (102494761): vascular endothelial growth factor B [K16858]
* PGF (102480300): placental growth factor [K16859]
* FERMT1 (102473363): kindlin 1 [K17082]
* FERMT2 (102494846): kindlin 2 [K17083]
* FERMT3 (102472101): kindlin 3 [K17084]
* PDGFB (102482500): platelet derived growth factor subunit B [K17386]
* COL2A1 (102470303): collagen type II alpha 1 chain [K19719]
* NCK2 (102497440): NCK adaptor protein 2 [K19862]
* DMP1 (102488601): dentin matrix acidic phosphoprotein 1 [K23328]
* LIMS2 (102483257): LIM and senescent cell antigen-like-containing domain protein 1/2 [K23354]
* FREM1 (102491423): FRAS1-related extracelluar matrix protein 1/2 [K23380]
* FREM2 (102500319): FRAS1-related extracelluar matrix protein 1/2 [K23380]
* DSPP (102489575): dentin sialophosphoprotein [K23573]
* FLNB (102497970): filamin B [K27392]
